Pathway: O-Antigen nucleotide sugar biosynthesis - Bifidobacterium actinocoloniiforme
KEGG pathway bact00541
Organism: Bifidobacterium actinocoloniiforme (Prokaryotes > Bacteria > Actinomycetota > Bifidobacterium)
The steps and any description are KEGG's general ones. This genome's genes are matched to them by orthology.
Class: Metabolism > Glycan biosynthesis and metabolism

Reactions
* dTDP-glucose => dTDP-4-oxo-6-deoxy-D-glucose. dTDP-glucose <=> dTDP-4-oxo-6-deoxy-D-glucose + H2O (R06513, EC 4.2.1.46). Catalysed by dTDP-glucose 4,6-dehydratase: AB656_04765.
* D-Mannose 1-phosphate <=> GDP-mannose. GTP + D-Mannose 1-phosphate <=> Diphosphate + GDP-mannose (R00885, EC 2.7.7.13). Catalysed by mannose-1-phosphate guanylyltransferase: AB656_07430.
* D-Glucose 1-phosphate <=> UDP-glucose. UTP + D-Glucose 1-phosphate <=> Diphosphate + UDP-glucose (R00289, EC 2.7.7.9). Catalysed by UTP--glucose-1-phosphate uridylyltransferase: AB656_02080.
* N-Acetyl-alpha-D-glucosamine 1-phosphate => UDP-N-acetyl-alpha-D-glucosamine. UTP + N-Acetyl-alpha-D-glucosamine 1-phosphate <=> Diphosphate + UDP-N-acetyl-alpha-D-glucosamine (R00416, EC 2.7.7.23). Catalysed by bifunctional UDP-N-acetylglucosamine pyrophosphorylase / glucosamine-1-phosphate N-acetyltransferase: glmU (AB656_02485).
